Fatty acid beta-oxidation in Streptomyces genisteinicus

Class: Lipid metabolism. Proteins placed by automatic annotation (unreviewed entries).

Member: 3-hydroxyacyl-CoA dehydrogenase (EC 1.1.1.35). Genes: IAG43_25945 (A0A7H0HZQ8), IAG43_28225 (A0A7H0I0W4), IAG43_29180 (A0A7H0I1C9)
  a (3S)-3-hydroxyacyl-CoA + NAD(+) = a 3-oxoacyl-CoA + NADH + H(+) [RHEA:22432]
